MapMan bin: DNA damage response > nucleotide excision repair (NER) > global genome nucleotide excision repair (GG-NER) > DNA repair protein (XPC)
Species: Coffea canephora
Database: MapMan bin assignment (PLAZA 5.0)
Identifier: 14.6.1.2
Parent bin: DNA damage response > nucleotide excision repair (NER) > global genome nucleotide excision repair (GG-NER)

Genes assigned to this bin (1):
- Cc07_g13460
